Organism: Johnevansia muelleri (SeqCode). Proteins placed by automatic annotation (unreviewed entries).

Sub-pathway: L-histidine from 5-phospho-alpha-D-ribose 1-diphosphate
Step 1 of 9: ATP phosphoribosyltransferase (EC 2.4.2.17). Genes: hisG (CEM_351, A0A078KEX9)
  1-(5-phospho-beta-D-ribosyl)-ATP + diphosphate = 5-phospho-alpha-D-ribose 1-diphosphate + ATP [RHEA:18473]
Step 2 of 9: phosphoribosyl-ATP diphosphatase (EC 3.6.1.31). Genes: hisE (CEM_054, A0A078KAX0)
  1-(5-phospho-beta-D-ribosyl)-ATP + H2O = 1-(5-phospho-beta-D-ribosyl)-5'-AMP + diphosphate + H(+) [RHEA:22828]
Step 3 of 9: phosphoribosyl-AMP cyclohydrolase (EC 3.5.4.19); phosphoribosyl-ATP diphosphatase (EC 3.6.1.31). Genes: hisI (CEM_154, A0A078KEI5)
  1-(5-phospho-beta-D-ribosyl)-5'-AMP + H2O = 1-(5-phospho-beta-D-ribosyl)-5-[(5-phospho-beta-D-ribosylamino)methylideneamino]imidazole-4-carboxamide [RHEA:20049]
  1-(5-phospho-beta-D-ribosyl)-ATP + H2O = 1-(5-phospho-beta-D-ribosyl)-5'-AMP + diphosphate + H(+) [RHEA:22828]
Step 4 of 9: 1-(5-phosphoribosyl)-5-[(5-phosphoribosylamino)methylideneamino]imidazole-4-carboxamide isomerase (EC 5.3.1.16). Genes: hisA (CEM_016, A0A078KHL0)
  1-(5-phospho-beta-D-ribosyl)-5-[(5-phospho-beta-D-ribosylamino)methylideneamino]imidazole-4-carboxamide = 5-[(5-phospho-1-deoxy-D-ribulos-1-ylimino)methylamino]-1-(5-phospho-beta-D-ribosyl)imidazole-4-carboxamide [RHEA:15469]
Step 5 of 9: imidazole glycerol-phosphate synthase (EC 4.3.2.10). Genes: hisF (CEM_017, A0A078KH68)
  5-[(5-phospho-1-deoxy-D-ribulos-1-ylimino)methylamino]-1-(5-phospho-beta-D-ribosyl)imidazole-4-carboxamide + L-glutamine = D-erythro-1-(imidazol-4-yl)glycerol 3-phosphate + 5-amino-1-(5-phospho-beta-D-ribosyl)imidazole-4-carboxamide + L-glutamate + H(+) [RHEA:24793]
Step 5 of 9: imidazole glycerol-phosphate synthase (EC 4.3.2.10); glutaminase (EC 3.5.1.2). Genes: hisH (CEM_015, A0A078KDL2)
  5-[(5-phospho-1-deoxy-D-ribulos-1-ylimino)methylamino]-1-(5-phospho-beta-D-ribosyl)imidazole-4-carboxamide + L-glutamine = D-erythro-1-(imidazol-4-yl)glycerol 3-phosphate + 5-amino-1-(5-phospho-beta-D-ribosyl)imidazole-4-carboxamide + L-glutamate + H(+) [RHEA:24793]
  L-glutamine + H2O = L-glutamate + NH4(+) [RHEA:15889]
Step 6 of 9: imidazoleglycerol-phosphate dehydratase (EC 4.2.1.19). Genes: hisB (CEM_014, A0A078KE21)
  D-erythro-1-(imidazol-4-yl)glycerol 3-phosphate = 3-(imidazol-4-yl)-2-oxopropyl phosphate + H2O [RHEA:11040]
Step 7 of 9: histidinol-phosphate transaminase (EC 2.6.1.9). Genes: hisC (CEM_019, A0A078KE24)
  L-histidinol phosphate + 2-oxoglutarate = 3-(imidazol-4-yl)-2-oxopropyl phosphate + L-glutamate [RHEA:23744]
Step 9 of 9: histidinol dehydrogenase (EC 1.1.1.23). Genes: hisD (CEM_352, A0A078KEI3)
  L-histidinol + 2 NAD(+) + H2O = L-histidine + 2 NADH + 3 H(+) [RHEA:20641]

Pathway: L-histidine biosynthesis (amino-acid biosynthesis) in Johnevansia muelleri (SeqCode).
